Pathway: Homologous recombination - Faecalibacter bovis
KEGG pathway fbo03440
Organism: Faecalibacter bovis (Prokaryotes > Bacteria > Bacteroidota > Faecalibacter)
The steps and any description are KEGG's general ones. This genome's genes are matched to them by orthology.
Class: Genetic Information Processing > Replication and repair

Homologous recombination (HR) is essential for the accurate repair of DNA double-strand breaks (DSBs), potentially lethal lesions. HR takes place in the late S-G2 phase of the cell cycle and involves the generation of a single-stranded region of DNA, followed by strand invasion, formation of a Holliday junction, DNA synthesis using the intact strand as a template, branch migration and resolution. It is investigated that RecA/Rad51 family proteins play a central role. The breast cancer susceptibility protein Brca2 and the RecQ helicase BLM (Bloom syndrome mutated) are tumor suppressors that maintain genome integrity, at least in part, through HR.

Genes
- recJ (J9309_04165): single-stranded-DNA-specific exonuclease RecJ [K07462; EC 3.1.-.-]
- ssb (J9309_00035): single-stranded DNA-binding protein [K03111]
- J9309_04390: single-stranded DNA-binding protein [K03111]
- J9309_03780: DNA replication/repair protein RecF [K03629]
- recO (J9309_04105): DNA repair protein RecO [K03584]
- recR (J9309_02080): recombination protein RecR [K06187]
- recA (J9309_06065): recombinase RecA [K03553]
- polA (J9309_02995): DNA polymerase I [K02335; EC 2.7.7.7]
- ruvA (J9309_03505): Holliday junction branch migration protein RuvA [K03550]
- ruvB (J9309_01220): Holliday junction branch migration DNA helicase RuvB [K03551; EC 5.6.2.4]
- ruvC (J9309_05590): crossover junction endodeoxyribonuclease RuvC [K01159; EC 3.1.21.10]
- recG (J9309_11650): ATP-dependent DNA helicase RecG [K03655; EC 5.6.2.4]
- dnaE (J9309_06560): DNA polymerase III subunit alpha [K02337; EC 2.7.7.7]
- dnaN (J9309_07725): DNA polymerase III subunit beta [K02338; EC 2.7.7.7]
- dnaX (J9309_02780): DNA polymerase III subunit gamma/tau [K02343; EC 2.7.7.7]
- holA (J9309_00165): DNA polymerase III subunit delta [K02340; EC 2.7.7.7]
- J9309_04445: DNA polymerase III subunit delta' [K02341; EC 2.7.7.7]
- J9309_01735: DNA polymerase III subunit epsilon [K02342; EC 2.7.7.7]
- J9309_11800: 3'-5' exonuclease [K02342; EC 2.7.7.7]
- priA (J9309_00240): primosomal protein N' [K04066; EC 5.6.2.4]
